Pathway: Phenylalanine metabolism - Myxocyprinus asiaticus (Chinese sucker)
KEGG pathway masi00360
Organism: Myxocyprinus asiaticus (Chinese sucker) (Eukaryotes > Animals > Fishes > Cypriniformes)
The steps and any description are KEGG's general ones. This genome's genes are matched to them by orthology.
Class: Metabolism > Amino acid metabolism

[Reactions]
Phenylpyruvate <=> L-Phenylalanine. L-Phenylalanine + 2-Oxoglutarate <=> Phenylpyruvate + L-Glutamate (R00694, EC 2.6.1.1, 2.6.1.5). Catalysed by tyrosine aminotransferase: 127455909, 127417269; aspartate aminotransferase, cytoplasmic: got1l1 (127424310), 127412252, 127413726; aspartate aminotransferase, mitochondrial: got2b (127449545), 127455978, 127446492, 127417169.
Phenylpyruvate => 2-Hydroxyphenylacetate. Phenylpyruvate + Oxygen <=> 2-Hydroxyphenylacetate + CO2 (R01372, EC 1.13.11.27). Catalysed by 4-hydroxyphenylpyruvate dioxygenase: 127433338, 127423471, 127424145.
Phenylacetaldehyde <=> Phenylacetic acid. Phenylacetaldehyde + NAD+ + H2O <=> Phenylacetic acid + NADH + H+ (R02536, EC 1.2.1.5). Catalysed by aldehyde dehydrogenase (NAD(P)+): aldh3b4 (127438643), aldh3b1 (127451780), 127417034.
Phenylacetaldehyde <=> Phenylacetic acid. Phenylacetaldehyde + NADP+ + H2O <=> Phenylacetic acid + NADPH + H+ (R02537, EC 1.2.1.5). Catalysed by aldehyde dehydrogenase (NAD(P)+): aldh3b4, aldh3b1, 127417034.
Phenylpyruvate <=> 2-Hydroxy-3-phenylpropenoate (R01378, EC 5.3.2.1). Catalysed by phenylpyruvate tautomerase: 127412893, mif (127417663).
L-Phenylalanine => Phenylpyruvate. L-Phenylalanine + H2O + Oxygen <=> Phenylpyruvate + Ammonia + Hydrogen peroxide (R00689, EC 1.4.3.2). Catalysed by L-amino-acid oxidase: 127421781, il4i1 (127429679).
L-Phenylalanine => Phenethylamine. L-Phenylalanine <=> Phenethylamine + CO2 (R00699, EC 4.1.1.28). Catalysed by aromatic-L-amino-acid/L-tryptophan decarboxylase: 127452567, ddc (127453616).
Phenethylamine <=> Phenylacetaldehyde. Phenethylamine + Oxygen + H2O <=> Phenylacetaldehyde + Ammonia + Hydrogen peroxide (R02613, EC 1.4.3.21, 1.4.3.4). Catalysed by monoamine oxidase: si:ch211-127i16.2 (127433642), maoa (127446754), 127447684; primary-amine oxidase: 127450781, 127451949.
L-Phenylalanine => L-Tyrosine. Tetrahydrobiopterin + L-Phenylalanine + Oxygen <=> Dihydrobiopterin + L-Tyrosine + H2O (R01795, EC 1.14.16.1). Catalysed by phenylalanine-4-hydroxylase: 127436746.

[Compounds on the reference map, across all species]
Pyruvate; Acetyl-CoA; Succinate; L-Phenylalanine; L-Tyrosine; Acetaldehyde; Succinyl-CoA; Fumarate; Phenylpyruvate; trans-Cinnamate; Benzoyl-CoA; Phenylacetyl-CoA; 2-Hydroxy-2,4-pentadienoate; Phenylacetaldehyde; 4-Hydroxyphenylacetate; 3-(2-Hydroxyphenyl)propanoate; trans-2-Hydroxycinnamate; alpha-Oxo-benzeneacetic acid; 3-Oxoadipyl-CoA; D-Phenylalanine; 2-Phenylacetamide; 2-Hydroxy-3-phenylpropenoate; N-Acetyl-L-phenylalanine; 4-Hydroxy-2-oxopentanoate; 3-(2,3-Dihydroxyphenyl)propanoate; Phenylacetylglutamine; 2-Hydroxy-6-oxonona-2,4-diene-1,9-dioate; Phenethylamine; 3-Hydroxyphenylacetate; Phenylacetylglycine; Phenyllactate; Phenylpropanoate; 2-Hydroxyphenylacetate; Phenylethyl alcohol; 2,6-Dihydroxyphenylacetate; Phenylacetic acid; 3-(3-Hydroxyphenyl)propanoic acid; cis-3-(Carboxy-ethyl)-3,5-cyclo-hexadiene-1,2-diol; trans-3-Hydroxycinnamate; cis-3-(3-Carboxyethenyl)-3,5-cyclohexadiene-1,2-diol; trans-2,3-Dihydroxycinnamate; 2-Hydroxy-6-ketononatrienedioate; 5-Carboxy-2-pentenoyl-CoA; (3S)-3-Hydroxyadipyl-CoA; Phenylglyoxylyl-CoA; 3-Oxo-5,6-dehydrosuberyl-CoA; 3-Oxo-5,6-dehydrosuberyl-CoA semialdehyde; 2-Oxepin-2(3H)-ylideneacetyl-CoA; 2-(1,2-Epoxy-1,2-dihydrophenyl)acetyl-CoA

[Related pathways]
Glycolysis / Gluconeogenesis; Citrate cycle (TCA cycle); Tyrosine metabolism; Phenylalanine, tyrosine and tryptophan biosynthesis
